Polyamine metabolism > putrescine > synthesis > cytosolic pathway > ornithine decarboxylase
Cyanidioschyzon merolae, MapMan bin assignment (Mercator4 X4, Ensembl Plants 39)

Identifier: 8.1.1.2.1
Parent bin: Polyamine metabolism > putrescine > synthesis > cytosolic pathway

Genes assigned to this bin (1):
- CYME_CMA052C (probable ornithine decarboxylase)
